EMBL GEMs Labilibacter marinus Y11: Murein Recycling
Organism: Labilibacter marinus Y11
11 reactions and 11 genes.
The model file names no subsystems; reactions are grouped by the subsystem or pathway that their identifiers have in BiGG, VMH, KEGG or MetaCyc, so a group may be only a fragment of its pathway.

- L-alanine-L-glutamate + H2O → L-Alanine + L-Glutamate in the cytosol. L-alanyl-gamma-L-glutamate peptidase (EC 3.4.13.18), encoded by WP_075591248.1.
- H2O + Two disacharide linked murein units, pentapeptide crosslinked tetrapeptide (A2pm->D-ala) (middle of chain) → Two linked disacharide pentapeptide and tetrapeptide murein units (uncrosslinked, middle of chain) in the periplasm. Murein D,D-endopeptidase (murein5px4p) (periplasm), encoded by WP_075589975.1.
- H2O + Three disacharide linked murein units (tetrapeptide crosslinked tetrapeptide (A2pm->D-ala) & tetrapeptide corsslinked tetrapeptide (A2pm->D-ala)) (middle of chain) → Three disacharide linked murein units (tetrapeptide crosslinked tetrapeptide (A2pm->D-ala), one uncrosslinked tetrapaptide) (middle of chain) in the periplasm. Murein D,D-endopeptidase (murein4px4px4p) (periplasm), encoded by WP_075589975.1.
- Three disacharide linked murein units (tetrapeptide crosslinked tetrapeptide (A2pm->D-ala), one uncrosslinked tetrapaptide) (middle of chain) → N-Acetyl-D-glucosamine(anhydrous)N-Acetylmuramyl-tetrapeptide + Two disacharide linked murein units, tetrapeptide corsslinked tetrapeptide (A2pm->D-ala) (middle of chain) in the periplasm. Murein lytic transglycosylase (murein4px4p4p) (periplasm), encoded by WP_066629807.1 or WP_066631539.1.
- N-Acetyl-D-glucosamine(anhydrous)N-Acetylmuramyl-tetrapeptide + H2O → L-alanine-D-glutamate-meso-2,6-diaminoheptanedioate-D-alanine + N-Acetyl-D-glucosamine(anhydrous)N-Acetylmuramic acid in the periplasm. N-Acetyl-D-glucosamine(anhydrous)N-Acetylmuramyl-tetrapeptide amidase (periplasm), encoded by WP_066627136.1.
- H2O + Two disacharide linked murein units, tetrapeptide corsslinked tetrapeptide (A2pm->D-ala) (middle of chain) → Two linked disacharide tetrapeptide murein units (uncrosslinked, middle of chain) in the periplasm. Murein D,D-endopeptidase (murein4px4p) (periplasm), encoded by WP_075589975.1.
- Two linked disacharide tetrapeptide murein units (uncrosslinked, middle of chain) → 2 N-Acetyl-D-glucosamine(anhydrous)N-Acetylmuramyl-tetrapeptide in the periplasm. Murein lytic transglycosylase (murein4p4p) (periplasm), encoded by WP_066629807.1 or WP_066631539.1.
- H2O + Two disacharide linked murein units, pentapeptide corsslinked tripeptide (A2pm->A2pm) (middle of chain) → Two linked disacharide pentapeptide and tripeptide murein units (uncrosslinked, middle of chain) in the periplasm. Murein L,D-endopeptidase (murein5px3p) (periplasm), encoded by WP_066627372.1 or WP_066631475.1 or WP_066632138.1 or WP_066632140.1 or WP_066632191.1 or WP_075591356.1.
- Two linked disacharide tetrapeptide and tripeptide murein units (uncrosslinked, middle of chain) → N-Acetyl-D-glucosamine(anhydrous)N-Acetylmuramyl-tripeptide + N-Acetyl-D-glucosamine(anhydrous)N-Acetylmuramyl-tetrapeptide in the periplasm. Murein lytic transglycosylase (murein4p3p) (periplasm), encoded by WP_066629807.1 or WP_066631539.1.
- N-Acetyl-D-glucosamine(anhydrous)N-Acetylmuramyl-tripeptide + H2O → L-alanine-D-glutamate-meso-2,6-diaminoheptanedioate + N-Acetyl-D-glucosamine(anhydrous)N-Acetylmuramic acid in the periplasm. N-Acetyl-D-glucosamine(anhydrous)N-Acetylmuramyl-tripeptide amidase (periplasm), encoded by WP_066627136.1.
- Two linked disacharide tripeptide murein units (uncrosslinked, middle of chain) → 2 N-Acetyl-D-glucosamine(anhydrous)N-Acetylmuramyl-tripeptide in the periplasm. Murein lytic transglycosylase (murein3p3p) (periplasm), encoded by WP_066629807.1 or WP_066631539.1.

Genes: WP_066627136.1, WP_075591248.1, WP_075589975.1, WP_066627372.1, WP_066631475.1, WP_066632138.1, WP_066632140.1, WP_066632191.1, WP_075591356.1, WP_066629807.1, WP_066631539.1